Pathway: Virion - Bacteriophage lambda - Mannheimia haemolytica USDA-ARS-USMARC-183
KEGG pathway mhq03258
Organism: Mannheimia haemolytica USDA-ARS-USMARC-183 (Prokaryotes > Bacteria > other Gammaproteobacteria > Mannheimia)
Genes are placed on KEGG's reference pathway by orthology. The organism may not use every step.
Class: Genetic Information Processing > Information processing in viruses

Genes
* D650_10520: phage minor tail protein L [K26974]
* D650_14390: phage minor tail protein L [K26974]
* D650_10530: phage tail protein [K26975]
* D650_14380: phage tail protein [K26975]
* D650_10550: tail assembly protein [K26976]
* D650_14360: tail assembly protein [K26976]
* D650_8900: tail assembly protein [K26976]
